Chlorophyll degradation in Vigna angularis var. angularis

Class: Porphyrin-containing compound metabolism. Proteins placed by automatic annotation (unreviewed entries).

Member: chlorophyllase (EC 3.1.1.14). Genes: Vigan.08G364900 (VIGAN_08364900, A0A0S3SV77)
  a chlorophyll + H2O = a chlorophyllide + phytol + H(+) [RHEA:19605]
Other members. Genes: Vigan.11G231800 (VIGAN_11231800, A0A0S3TC46)
